Organism: Glycine max
Source: MapMan bin assignment (PLAZA 5.0)

Genes assigned to this bin (3):
- LOC100809666 (trafficking protein particle complex subunit 8)
- LOC100811441 (protein CHROMOSOME TRANSMISSION FIDELITY 7)
- LOC100813062 (trafficking protein particle complex subunit 8)

MapMan bin: Vesicle trafficking > post-Golgi trafficking > vesicle tethering > TRAPP-III-complex-specific components > component TRAPPC8/TRS85
Identifier: 22.3.4.7.1
Parent bin: Vesicle trafficking > post-Golgi trafficking > vesicle tethering > TRAPP-III-complex-specific components
